One subsystem of EMBL GEMs Micromonospora purpureochromogenes DSM 43821, a genome-scale metabolic model of Micromonospora purpureochromogenes DSM 43821: 15 reactions and 26 genes.
The model file names no subsystems; reactions are grouped by the subsystem or pathway that their identifiers have in BiGG, VMH, KEGG or MetaCyc, so a group may be only a fragment of its pathway.

- 2-Demethylmenaquinol 8 [cytosol] + Dimethyl sulfoxide [extracellular space] → 2-Demethylmenaquinone 8 [cytosol] + Dimethyl sulfide [extracellular space] + H2O [extracellular space]. Dimethyl sulfoxide reductase (Demethylmenaquinol 8), no gene assigned.
- Ubiquinone-8 [cytosol] + D-Glucose [periplasm] + H2O [periplasm] → Ubiquinol-8 [cytosol] + D-Gluconate [periplasm] + H+ [periplasm]. Glucose dehydrogenase (ubiquinone-8 as acceptor) (periplasm), encoded by WP_088963432.1 or WP_088963588.1.
- L-Lactate + Ubiquinone-8 → Pyruvate + Ubiquinol-8 in the cytosol. L-Lactate dehydrogenase (ubiquinone) (EC 1.1.2.3), encoded by WP_088964584.1.
- H2O + Pyruvate + Ubiquinone-8 → Acetate + CO2 + Ubiquinol-8 in the cytosol. Pyruvate oxidase, encoded by WP_088963053.1.
- H+ + NADPH + Ubiquinone-8 → NADP+ + Ubiquinol-8 in the cytosol. NADPH Quinone Reductase (Ubiquinone-8), encoded by WP_088959725.1.
- 2 H+ [cytosol] + Nitrate [cytosol] + Ubiquinol-8 [cytosol] → H2O [cytosol] + Nitrite [cytosol] + Ubiquinone-8 [cytosol] + 2 H+ [extracellular space]. Nitrate reductase (Ubiquinol-8), no gene assigned.
- 5 H+ + 3 NADH + Nitrite → 2 H2O + 3 NAD+ + Ammonium in the cytosol. Nitrite Reductase (NADH) (EC 1.7.1.4), encoded by WP_088960290.1 and WP_088960291.1 and WP_088960480.1.
- H+ + NADPH + Ubiquinone → NADP+ + Ubiquinol in the cytosol. QRr, encoded by WP_088959793.1.
- H+ + NADPH + Oxidized thioredoxin → NADP+ + Reduced thioredoxin in the cytosol. Thioredoxin reductase (NADPH) (EC 1.8.1.9), encoded by WP_088959680.1 or WP_088959915.1 or WP_088960990.1 or WP_088963966.1 or WP_088964107.1.
- 2 H+ [cytosol] + 2 Ferricytochrome c [cytosol] + Ubiquinol [cytosol] → 2 H+ [extracellular space] + 2 Ferrocytochrome c C42H53FeN8O6S2 [cytosol] + Ubiquinone [cytosol]. CYO1a, encoded by WP_088961043.1 and WP_088961044.1 and WP_088961045.1.
- 0.5 O2 + 2 Ferrocytochrome c C42H53FeN8O6S2 → H2O + 2 Ferricytochrome c in the cytosol. CYO1b, encoded by WP_088961036.1 and WP_088961042.1 and WP_088961251.1 and WP_088963690.1.
- 2 H+ [cytosol] + Menaquinol 8 [cytosol] + 0.5 O2 [cytosol] → H2O [cytosol] + Menaquinone 8 [cytosol] + 2 H+ [periplasm]. Cytochrome oxidase bd (menaquinol-8: 2 protons) (periplasm), encoded by WP_088962172.1 and WP_088964019.1 and WP_088964020.1 and WP_088964021.1.
- L-Lactate + Menaquinone 8 → Menaquinol 8 + Pyruvate in the cytosol. L-Lactate dehydrogenase (menaquinone) (EC 1.1.2.3), encoded by WP_088964584.1.
- H+ + Menaquinone 8 + NADH → Menaquinol 8 + NAD+ in the cytosol. NADH dehydrogenase (menaquinone-8 & 0 protons), encoded by WP_088961761.1.
- H+ + Menaquinone 8 + NADPH → Menaquinol 8 + NADP+ in the cytosol. NADPH Quinone Reductase (Menaquinone-8), encoded by WP_088961761.1.

Subsystem: Oxidative Phosphorylation